A KEGG organism pathway
Organism: Candidatus Saccharibacteria bacterium RAAC3_TM7_1 (Prokaryotes > Bacteria > Bacteria incertae sedis > unclassified Saccharibacteria)
Genes are placed on KEGG's reference pathway by orthology. The organism may not use every step.

Genes
  RAAC3_TM7C01G0415: hypothetical protein [K00962; EC 2.7.7.8]
  RAAC3_TM7C01G0161: metal dependent phosphohydrolase [K18682; EC 3.1.-.-]
  RAAC3_TM7C01G0417: Beta-lactamase protein [K12574; EC 3.1.-.-]
  RAAC3_TM7C01G0201: Chaperone protein DnaK [K04043]
  RAAC3_TM7C01G0354: chaperonin GroEL [K04077; EC 5.6.1.7]

Name of this pathway: RNA degradation - Candidatus Saccharibacteria bacterium RAAC3_TM7_1
KEGG pathway sbe03018
Class: Genetic Information Processing > Folding, sorting and degradation

The correct processing, quality control and turnover of cellular RNA molecules are critical to many aspects in the expression of genetic information. In eukaryotes, two major pathways of mRNA decay exist and both pathways are initiated by poly(A) shortening of the mRNA. In the 5' to 3' pathway, this is followed by decapping which then permits the 5' to 3' exonucleolytic degradation of transcripts. In the 3' to 5' pathway, the exosome, a large multisubunit complex, plays a key role. The exosome exists in archaeal cells, too. In bacteria, endoribonuclease E, a key enzyme involved in RNA decay and processing, organizes a protein complex called degradosome. RNase E or R interacts with the phosphate-dependent exoribonuclease polynucleotide phosphorylase, DEAD-box helicases, and additional factors in the RNA-degrading complex.
